VGLL4: predicted functional interactions
Reactome functional interaction network. Organism: Homo sapiens.

- VGLL4 has a predicted functional interaction (classifier score) with TEAD1 (0.91), TEAD4 (0.96).